# RNA processing > RNA surveillance > exosome complex > associated co-factor activities > SUPERKILLER (SKI) regulation complex > RNA helicase component SKI2

Organism: Musa acuminata
Source: MapMan bin assignment (PLAZA 5.0)

Genes assigned to this bin (1):
- Ma09_g03720

Identifier: 16.4.1.2.6.1
Parent bin: RNA processing > RNA surveillance > exosome complex > associated co-factor activities > SUPERKILLER (SKI) regulation complex
